Pathway: Sphingolipid metabolism - Streptomyces flavusporus
KEGG pathway sflu00600
Organism: Streptomyces flavusporus (Prokaryotes > Bacteria > Actinomycetota > Streptomyces)
The steps and any description are KEGG's general ones. This genome's genes are matched to them by orthology.
Only part of this genome's gene assignments is listed here.
Class: Metabolism > Lipid metabolism

[Reactions]
* Digalactosylceramide => Galactosylceramide. Digalactosylceramide + H2O <=> Galactosylceramide + D-Galactose (R04019, EC 3.2.1.22). Catalysed by alpha-galactosidase: ACKTSN_08295, ACKTSN_13580, ACKTSN_47065.
* Gangliotriaosylceramide-II3 sulfate => Lactosylceramide sulfate. Gangliotriaosylceramide-II3 sulfate + H2O <=> Lactosylceramide sulfate + N-Acetyl-D-galactosamine (R12963, EC 3.2.1.52). Catalysed by hexosaminidase: ACKTSN_29150.
* Globoside => alpha-D-Galactosyl-(1->4)-beta-D-galactosyl-(1->4)-beta-D-glucosyl-(1<->1)-ceramide. alpha-D-Galactosyl-(1->4)-beta-D-galactosyl-(1->4)-beta-D-glucosyl-(1<->1)-ceramide + N-Acetyl-D-galactosamine <=> Globoside + H2O (R04184, EC 3.2.1.52). Catalysed by hexosaminidase: ACKTSN_29150.
* alpha-D-Galactosyl-(1->4)-beta-D-galactosyl-(1->4)-beta-D-glucosyl-(1<->1)-ceramide => Lactosylceramide. alpha-D-Galactosyl-(1->4)-beta-D-galactosyl-(1->4)-beta-D-glucosyl-(1<->1)-ceramide + H2O <=> D-Galactose + Lactosylceramide (R03618, EC 3.2.1.22). Catalysed by alpha-galactosidase: ACKTSN_08295, ACKTSN_13580, ACKTSN_47065.
* N-Acetyl-D-galactosaminyl-(N-acetylneuraminyl)-D-galactosyl-D-glucosylceramide => GM3. N-Acetyl-D-galactosaminyl-(N-acetylneuraminyl)-D-galactosyl-D-glucosylceramide + H2O <=> GM3 + N-Acetyl-D-galactosamine (R04586, EC 3.2.1.52). Catalysed by hexosaminidase: ACKTSN_29150.
* GA2 => Lactosylceramide. GA2 + H2O <=> Lactosylceramide + N-Acetyl-D-galactosamine (R03492, EC 3.2.1.52). Catalysed by hexosaminidase: ACKTSN_29150.
